Organism: Carica papaya
Source: PlantRegMap
Method: promoter motif matches that lie in conserved elements or pass the FunTFBS conservation filter

Targets with a functional binding site (FunTFBS) (4):
evm.TU.supercontig_285.3, evm.TU.supercontig_18.24, evm.TU.supercontig_30.156, evm.TU.supercontig_6.98

Targets with a motif in a conserved element (56):
evm.TU.supercontig_26.143, evm.TU.supercontig_198.33, evm.TU.supercontig_1244.3, evm.TU.supercontig_28.95, evm.TU.supercontig_27.148, evm.TU.supercontig_123.13, evm.TU.supercontig_5.236, evm.TU.supercontig_25.25, evm.TU.supercontig_119.97, evm.TU.supercontig_26.137, evm.TU.supercontig_62.125, evm.TU.supercontig_2.412, evm.TU.supercontig_142.58, evm.TU.supercontig_423.5, evm.TU.supercontig_263.24, evm.TU.supercontig_113.63, evm.TU.supercontig_66.75, evm.TU.supercontig_48.206, evm.TU.supercontig_1.104, evm.TU.supercontig_78.19, evm.TU.supercontig_73.82, evm.TU.supercontig_970.1, evm.TU.supercontig_125.56, evm.TU.supercontig_3.137, evm.TU.supercontig_44.135,
evm.TU.supercontig_82.12, evm.TU.supercontig_112.5, evm.TU.supercontig_89.58, evm.TU.contig_30133, evm.TU.supercontig_90.64, evm.TU.supercontig_107.100, evm.TU.supercontig_21.145, evm.TU.supercontig_25.119, evm.TU.supercontig_52.143, evm.TU.supercontig_16.87, evm.TU.supercontig_129.32, evm.TU.supercontig_187.15, evm.TU.supercontig_142.16, evm.TU.supercontig_18.139, evm.TU.supercontig_73.79, evm.TU.supercontig_6.384, evm.TU.supercontig_20.67, evm.TU.supercontig_62.22, evm.TU.supercontig_44.113, evm.TU.supercontig_104.103, evm.TU.supercontig_14.44, evm.TU.supercontig_113.25, evm.TU.supercontig_130.64, evm.TU.supercontig_1052.1, evm.TU.supercontig_1188.1,
evm.TU.supercontig_62.11, evm.TU.supercontig_129.24, evm.TU.supercontig_120.51, evm.TU.supercontig_128.3, evm.TU.supercontig_101.44, evm.TU.supercontig_30.65

Regulon: evm.TU.supercontig_21.185 targets
